Organism: Arabidopsis thaliana
Source: MapMan bin assignment (MapMan store resource 532)

Genes assigned to this bin (1):
- ICL (isocitrate lyase)

MapMan bin: Lipid metabolism > fatty acid metabolism > fatty acid degradation > glyoxylate cycle > isocitrate lyase
Identifier: 5.1.9.6.3
Parent bin: Lipid metabolism > fatty acid metabolism > fatty acid degradation > glyoxylate cycle
